betulinate biosynthesis

Organism: Mimulus guttatus
Source: MguttatusCyc enzyme list, placed on PMN pathways by enzyme name (computationally predicted pathway/genome database)

Reaction steps:
1. lupeol + NADPH + dioxygen + H+ => betulin + NADP+ + H2O (EC 1.14.13; RXN-13497)
   enzyme: beta-amyrin 28-monooxygenase, encoded by Migut.L01923, Migut.D02597, Migut.L01924, Migut.C01251, Migut.C01250, Migut.K00977, Migut.B01106, Migut.B01105, Migut.B01107, Migut.J01251, Migut.J00849, Migut.J00852, Migut.J01250, Migut.J00847, Migut.J00850, Migut.J01249, Migut.J00848, Migut.J00845, Migut.H01565, Migut.H01304, Migut.H01567, Migut.H01042, Migut.C00059, Migut.C01252, Migut.H01043, Migut.C00490, Migut.D02594, Migut.D02572
2. betulin + NADPH + H+ + dioxygen => betulinic aldehyde + NADP+ + 2 H2O (EC 1.14.19; RXN-13498)
   enzyme: beta-amyrin 28-monooxygenase, encoded by Migut.L01923, Migut.D02597, Migut.L01924, Migut.C01251, Migut.C01250, Migut.K00977, Migut.B01106, Migut.B01105, Migut.B01107, Migut.J01251, Migut.J00849, Migut.J00852, Migut.J01250, Migut.J00847, Migut.J00850, Migut.J01249, Migut.J00848, Migut.J00845, Migut.H01565, Migut.H01304, Migut.H01567, Migut.H01042, Migut.C00059, Migut.C01252, Migut.H01043, Migut.C00490, Migut.D02594, Migut.D02572
3. betulinic aldehyde + NADPH + dioxygen => betulinate + NADP+ + H2O (EC 1.14.13; RXN-13499)
   enzyme: beta-amyrin 28-monooxygenase, encoded by Migut.L01923, Migut.D02597, Migut.L01924, Migut.C01251, Migut.C01250, Migut.K00977, Migut.B01106, Migut.B01105, Migut.B01107, Migut.J01251, Migut.J00849, Migut.J00852, Migut.J01250, Migut.J00847, Migut.J00850, Migut.J01249, Migut.J00848, Migut.J00845, Migut.H01565, Migut.H01304, Migut.H01567, Migut.H01042, Migut.C00059, Migut.C01252, Migut.H01043, Migut.C00490, Migut.D02594, Migut.D02572

Genes (28): Migut.L01923, Migut.D02597, Migut.L01924, Migut.C01251, Migut.C01250, Migut.K00977, Migut.B01106, Migut.B01105, Migut.B01107, Migut.J01251, Migut.J00849, Migut.J00852, Migut.J01250, Migut.J00847, Migut.J00850, Migut.J01249, Migut.J00848, Migut.J00845, Migut.H01565, Migut.H01304, Migut.H01567, Migut.H01042, Migut.C00059, Migut.C01252, Migut.H01043, Migut.C00490, Migut.D02594, Migut.D02572

Identifier: PWY-7067
Pathway class: Triterpenoid Biosynthesis
Linked pathways: lupeol -> lupeol biosynthesis
Evidence in the reference record: computational

Summary (from the reference record of this pathway):
Betulinate is a hydroxyl pentacyclic triterpenoic acid that occurs naturally in many plants. As many other triterpenoids betulinate (betulinic acid) has been reported to exhibit a variety of pharmacological effects such as cytotoxic activity [PMID 18835348], activation of insulin secretion in pancreatic β-cells [PMID 14733500], anti-human immunodeficiency virus (HIV) activities [PMID 19520182] and antitumor activity [PMID 20075711] by inducing apoptosis in tumor cells [PMID 15802021]. The cyclization of 2,3-oxidosqualene to form lupeol in this pathway is catalyzed by a oxidosqualene cyclase (lupeol synthase) (see lupeol biosynthesis). A microsomal cytochrome P450-dependent oxidase (CYP716A12) catalyzes a series of oxidation reactions at C-28 of the lupeol backbone which results in the formation of betulinate through the intermediates betulin and probably betulinic aldehyde. The multifunctional lupeol 28-oxidase (CYP716A12) was not only able to carry out the three sequential oxidation steps from lupeol towards betulinate but was also found to catalyze the three-step-oxidation of both α-amyrin to form ursolate (acting as α-amyrin 28-oxidase, see ursolate biosynthesis) and β-amyrin to biosynthesize oleanolate (acting as β-amyrin 28-oxidase, see oleanolate biosynthesis) [PMID 22039103]. Besides the multifunctional Medicago lupeol 28-oxidase another cytochrome P450-dependent oxidase (CYP716A15) has been identified in Vitis vinifera through coexpression analysis and shown to catalyze the same series of oxidations on C-28 of the lupeol core structure to form betulinate [PMID 22039103]. Such multifunctional cytochrome P450's functionalizing substrate backbones with a series of oxidative steps have also been reported in the formation of another triterpenoid, i.e. glycyrrhetinate (see glycyrrhetinate biosynthesis) where β-amyrin 11-oxidase (CYP88D6) and 11-oxo-β-amyrin 30-oxidase (CYP72A154) have been shown to carry out a sequential two (on C-11) and three-step substrate oxidation (on C-30), respectively [PMID 18779566] [PMID 22128119].
